Pentose and glucuronate interconversion in Novosphingobium sediminicola

Class: Carbohydrate metabolism. Proteins placed by automatic annotation (unreviewed entries).

Member: glucuronate isomerase (EC 5.3.1.12). Genes: GGR38_004864 (A0A7W6CJT9), GGR38_004798 (A0A7W6G8W4)
  D-glucuronate = D-fructuronate [RHEA:13049]
Member: mannonate dehydratase (EC 4.2.1.8). Genes: GGR38_004311 (A0A7W6CT45), GGR38_004420 (A0A7W6G8M0)
  D-mannonate = 2-dehydro-3-deoxy-D-gluconate + H2O [RHEA:20097]
